EMBL GEMs Thiothrix flexilis DSM 14609: Pyrimidine metabolism
Organism: Thiothrix flexilis DSM 14609
3 reactions and 2 genes.
The model file names no subsystems; reactions are grouped by the subsystem or pathway that their identifiers have in BiGG, VMH, KEGG or MetaCyc, so a group may be only a fragment of its pathway.

1. DCTP deaminase (DCTPD2), EC 3.5.4.13
   CTP + H+ + H2O -> Ammonium + UTP  (cytosol)
   Genes: WP_020560119.1

2. ITP:cytidine 5'-phosphotransferase (ITCY), EC 2.7.1.48
   Cytidine + ITP -> CMP + H+ + IDP  (cytosol)
   Genes: WP_020558877.1

3. Uridine kinase (ITP:Uridine) (URIK3), EC 2.7.1.48
   ITP + Uridine -> H+ + IDP + UMP  (cytosol)
   Genes: WP_020558877.1

Genes: WP_020560119.1, WP_020558877.1